Organism: Mycetocola tolaasinivorans. Proteins placed by automatic annotation (unreviewed entries).

Sub-pathway: 4-amino-2-methyl-5-diphosphomethylpyrimidine from 5-amino-1-(5-phospho-D-ribosyl)imidazole
Step 2 of 3: hydroxymethylpyrimidine kinase (EC 2.7.1.49); phosphooxymethylpyrimidine kinase (EC 2.7.4.7). Genes: D9V32_13830 (A0A3L7A1I7)
  4-amino-5-hydroxymethyl-2-methylpyrimidine + ATP = 4-amino-2-methyl-5-(phosphooxymethyl)pyrimidine + ADP + H(+) [RHEA:23096]
  4-amino-2-methyl-5-(phosphooxymethyl)pyrimidine + ATP = 4-amino-2-methyl-5-(diphosphooxymethyl)pyrimidine + ADP [RHEA:19893]

Sub-pathway: 4-methyl-5-(2-phosphoethyl)-thiazole from 5-(2-hydroxyethyl)-4-methylthiazole
Step 1 of 1: hydroxyethylthiazole kinase (EC 2.7.1.50). Genes: thiM (D9V32_13820, A0A3L7A288)
  5-(2-hydroxyethyl)-4-methylthiazole + ATP = 4-methyl-5-(2-phosphooxyethyl)-thiazole + ADP + H(+) [RHEA:24212]

Sub-pathway: thiamine phosphate from 4-amino-2-methyl-5-diphosphomethylpyrimidine and 4-methyl-5-(2-phosphoethyl)-thiazole
Step 1 of 1: thiamine phosphate synthase (EC 2.5.1.3). Genes: thiE (D9V32_13825, A0A3L7A1L9)
  2-[(2R,5Z)-2-carboxy-4-methylthiazol-5(2H)-ylidene]ethyl phosphate + 4-amino-2-methyl-5-(diphosphooxymethyl)pyrimidine + 2 H(+) = thiamine phosphate + CO2 + diphosphate [RHEA:47844]
  2-(2-carboxy-4-methylthiazol-5-yl)ethyl phosphate + 4-amino-2-methyl-5-(diphosphooxymethyl)pyrimidine + 2 H(+) = thiamine phosphate + CO2 + diphosphate [RHEA:47848]
  4-methyl-5-(2-phosphooxyethyl)-thiazole + 4-amino-2-methyl-5-(diphosphooxymethyl)pyrimidine + H(+) = thiamine phosphate + diphosphate [RHEA:22328]

Sub-pathway: thiamine diphosphate from thiamine phosphate
Step 1 of 1: thiamine-phosphate kinase (EC 2.7.4.16). Genes: thiL (D9V32_06955, A0A3L7A9P4)
  thiamine phosphate + ATP = thiamine diphosphate + ADP [RHEA:15913]

Not placed at a step:
Member: pyridoxal kinase (EC 2.7.1.35). Genes: D9V32_01465 (A0A3L7ADD3)
  pyridoxal + ATP = pyridoxal 5'-phosphate + ADP + H(+) [RHEA:10224]

Pathway: thiamine diphosphate biosynthesis (cofactor biosynthesis) in Mycetocola tolaasinivorans.
